A KEGG organism pathway
Organism: Natranaerofaba carboxydovora (Prokaryotes > Bacteria > Clostridia > Natranaerofaba)
Projected from a reference pathway through KEGG orthologs, so not all of it need apply to this organism.

Genes:
fliE (ACONDI_00909): Flagellar hook-basal body complex protein FliE [K02408]
fliF (ACONDI_00910): Flagellar M-ring protein [K02409]
fliG (ACONDI_00911): Flagellar motor switch protein FliG [K02410]
yscL (ACONDI_00912): Yop proteins translocation protein L [K02411]
yscN (ACONDI_00913): putative ATP synthase YscN [K02412; EC 7.4.2.8]
ACONDI_00914: Flagellar FliJ protein [K02413]
ACONDI_00923: Flagellar basal body-associated protein FliL [K02415]
fliM (ACONDI_00924): Flagellar motor switch protein FliM [K02416]
fliN (ACONDI_00925): Flagellar motor switch protein FliN [K02417]
ACONDI_00927: Flagellar biosynthesis protein, FliO [K02418]
ACONDI_00930: Bacterial export protein, family 3 [K02420]
ACONDI_00931: Bacterial export protein, family 1 [K02421]
flhA (ACONDI_00933): Flagellar biosynthesis protein FlhA [K02400]
flhB_1 (ACONDI_00932): Flagellar biosynthetic protein FlhB [K02401]
flgB (ACONDI_00907): Flagellar basal body rod protein FlgB [K02387]
flgC (ACONDI_00908): Flagellar basal-body rod protein FlgC [K02388]
ACONDI_00917: hypothetical protein [K02389]
flgE (ACONDI_00919): Flagellar hook protein FlgE [K02390]
flgG_2 (ACONDI_02705): Flagellar basal-body rod protein FlgG [K02391]
flgG_1 (ACONDI_02704): Flagellar basal-body rod protein FlgG [K02392]
ACONDI_02703: Rod binding protein [K02395]
flgK (ACONDI_02602): Flagellar hook-associated protein 1 [K02396]
flgL (ACONDI_02601): Flagellar hook-associated protein 3 [K02397]
hag (ACONDI_02586): Flagellin [K02406]
fliC (ACONDI_02597): B-type flagellin [K02406]
fliD_1 (ACONDI_02560): B-type flagellar hook-associated protein 2 [K02407]
ACONDI_02575: hypothetical protein [K02407]
fliD_2 (ACONDI_02587): Flagellar hook-associated protein 2 [K02407]
fliD_3 (ACONDI_02595): Flagellar hook-associated protein 2 [K02407]
fliS (ACONDI_02592): Flagellar protein FliS [K02422]
pomA (ACONDI_00921): Chemotaxis protein PomA [K02556]
motB (ACONDI_00922): Motility protein [K02557]
ACONDI_02604: Anti-sigma-28 factor, FlgM [K02398]
sigA (ACONDI_00648): RNA polymerase sigma factor SigA [K03086]
sigE (ACONDI_00818): RNA polymerase sigma-35 factor [K03086]
rpoN (ACONDI_01851): RNA polymerase sigma-54 factor [K03092]
sigD (ACONDI_00942): RNA polymerase sigma-D factor [K02405]

This pathway is Flagellar assembly - Natranaerofaba carboxydovora.
KEGG pathway ncd02040
Class: Cellular Processes > Cell motility
